MapMan bin: Solute transport > carrier-mediated transport > APC superfamily > APC family
Species: Panicum hallii
Database: MapMan bin assignment (PLAZA 5.0)
Identifier: 24.2.3.5
Parent bin: Solute transport > carrier-mediated transport > APC superfamily
Child terms with annotated genes: Solute transport > carrier-mediated transport > APC superfamily > APC family > amino acid transporter (LAT) (7); Solute transport > carrier-mediated transport > APC superfamily > APC family > cationic amino acid transporter (CAT) (12); Solute transport > carrier-mediated transport > APC superfamily > APC family > gamma-aminobutyric acid transporter (GABP) (8)

Solute transport > carrier-mediated transport > APC superfamily > APC family > amino acid transporter (LAT) (7):
Pahal.9G450200, Pahal.9G450100, Pahal.1G360700, Pahal.9G450300, Pahal.9G450000, Pahal.6G044100, Pahal.3G476100

Solute transport > carrier-mediated transport > APC superfamily > APC family > cationic amino acid transporter (CAT) (12):
Pahal.1G332900, Pahal.9G363800, Pahal.9G241300, Pahal.4G120100, Pahal.9G147900, Pahal.7G238600, Pahal.9G155800, Pahal.5G517600, Pahal.3G031400, Pahal.8G036500, Pahal.3G496900, Pahal.3G503400

Solute transport > carrier-mediated transport > APC superfamily > APC family > gamma-aminobutyric acid transporter (GABP) (8):
- Pahal.3G019500
- Pahal.5G022600
- Pahal.5G022700
- Pahal.5G022800
- Pahal.5G022900
- Pahal.5G250800
- Pahal.7G153800
- Pahal.8G021500
